Organism: Homo sapiens

Components:
1. AMN1 (Protein AMN1 homolog, UniProt Q8IY45)
2. PRELID3A (PRELI domain containing protein 3A, UniProt Q96N28)

hu.MAP: huMAP3_02822.1
Evidence: machine learning method evidence used in automatic assertion (ECO:0008004)

Complex: Predicted complex AMN1-PRELID3A
Complex Portal accession: CPX-18919